Corynebacterium xerosis FDAARGOS_674
====================================

Carbohydrate-active enzymes of this genome, by CAZy family (locus or protein name [GenBank protein]).
Taxonomy ID: 1725
Lineage: cellular organisms; Bacteria; Bacillati; Actinomycetota; Actinomycetes; Mycobacteriales; Corynebacteriaceae; Corynebacterium
Glycoside Hydrolases (GH) in 18 proteins; GlycosylTransferases (GT) in 30 proteins; Carbohydrate Esterases (CE) in 5 proteins; Carbohydrate-Binding Modules (CBM) in 3 proteins

GH1
  FOB82_08690 [QGS35019.1]
GH13
  FOB82_01720 [QGS33855.1]
  FOB82_09905 [QGS35202.1]
  FOB82_00520 (TreY) [QGS33650.1]
  FOB82_01480 (TreS) [QGS33815.1]
  FOB82_09180 (fragment) [QGS35090.1]
GH25
  FOB82_12765 [QGS35689.1]
GH32
  FOB82_09385 [QGS35126.1]
GH65
  FOB82_06785 [QGS34697.1]
GH76
  FOB82_04550 [QGS34327.1]
GH77
  FOB82_01440 (MalQ) [QGS33807.1]
GHnc
  FOB82_02950 [QGS35778.1]
  FOB82_02090 [QGS35761.1]
  FOB82_02915 [QGS34050.1]
  FOB82_10620 [QGS35318.1]
GT2
  FOB82_08040 [QGS34913.1]
  FOB82_06025 [QGS34576.1]
  FOB82_06720 [QGS35848.1]
  FOB82_06715 [QGS34685.1]
  FOB82_12545 [QGS35652.1]
  FOB82_05815 [QGS34543.1]
  FOB82_04915 [QGS34391.1]
  FOB82_06030 [QGS34577.1]
GT4
  FOB82_05835 [QGS34546.1]
  FOB82_09400 (GlgA) [QGS35128.1]
  FOB82_06860 (MshA) [QGS34712.1]
  FOB82_01020 [QGS33739.1]
  FOB82_04770 [QGS34366.1]
  FOB82_11695 [QGS35500.1]
  FOB82_00855 [QGS33710.1]
  FOB82_07070 [QGS34746.1]
GT20
  FOB82_03890 [QGS35794.1]
GT28
  FOB82_00695 [QGS35731.1]
GT35
  FOB82_09990 (GlgP) [QGS35216.1]
GT39
  FOB82_02595 [QGS35771.1]
GT51
  FOB82_06525 [QGS34657.1]
  FOB82_05265 [QGS34451.1]
GT53
  FOB82_05980 [QGS34569.1]
GT81
  FOB82_09365 [QGS35123.1]
GT85
  FOB82_05985 [QGS34570.1]
GT87
  FOB82_10660 [QGS35946.1]
  FOB82_05675 [QGS34519.1]
GT119
  FOB82_00700 (FtsW) [QGS33684.1]
  FOB82_05525 [QGS34496.1]
GTnc
  FOB82_05810 [QGS35830.1]
CE1
  FOB82_04895 [QGS34388.1]
  FOB82_04900 [QGS34389.1]
CE9
  FOB82_06385 (fragment) [QGS34632.1]
CE14
  FOB82_09280 (MshB) [QGS35911.1]
  FOB82_02035 (McA) [QGS33903.1]
CBM48+GH13
  FOB82_00485 (GlgX) [QGS33643.1]
  FOB82_00550 (TreZ) [QGS33656.1]
  FOB82_09900 (GlgB) [QGS35201.1]